A KEGG organism pathway
Organism: Scleropages formosus (Asian bonytongue) (Eukaryotes > Animals > Fishes > other Teleostei)
Genes are placed on KEGG's reference pathway by orthology. The organism may not use every step.

[Interactions and regulation (reference wiring, genes placed by orthology)]
- tnfrsf1a activates fadd.
- fadd activates casp8 group (casp8, casp10, 108918555 [CASP8], 108932283 [CASP8]).
- casp8 group activates casp7/108923620 [CASP7].
- bcl2l11 inhibits bcl2a/bcl2l1/108937589 [BCL2].
- bcl2a/bcl2l1/108937589 [BCL2] inhibits bax/108923902 [BAX] and bak1.
- 108921226 [DIABLO]/108938268 [DIABLO] inhibits birc2 group (birc2, xiap, birc5a, birc5b).
- birc2 group inhibits casp9, casp7/108923620 [CASP7] and casp3a/114912449 [CASP3].
- casp9 activates casp7/108923620 [CASP7] and casp3a/114912449 [CASP3].
- 108918851 [HTRA2] inhibits birc2 group.
- 108921305 [SEPT4]/108922442 [SEPT4] inhibits birc2 group.
- cycsb/108920269 [CYC] activates apaf1.
- apaf1 activates casp9.
- mapk8a group (mapk8a, mapk8b, mapk10, mapk9, 108934371 [JNK]) indirectly activates apaf1.
- birc7/108926407 [BIRC7_8] inhibits casp7/108923620 [CASP7].
- nradd/ngfrb/ngfra activates fadd.
- bcl2l1 inhibits bak1.

[Genes]
- apaf1 (108931524): apoptotic protease-activating factor 1 isoform X1 [K02084]
- 108923902: apoptosis regulator BAX-like [K02159]
- bax (108941669): apoptosis regulator BAX isoform X1 [K02159]
- bcl2a (108931633): apoptosis regulator Bcl-2 [K02161]
- 108937589: apoptosis regulator Bcl-2 [K02161]
- casp3a (108924572): caspase-3 [K02187; EC 3.4.22.56]
- 114912449: caspase-3-like [K02187; EC 3.4.22.56]
- fadd (108941100): FAS-associated death domain protein [K02373]
- boka (108921666): Bcl-2-related ovarian killer protein [K02561]
- nradd (108927381): tumor necrosis factor receptor superfamily member 16-like isoform X1 [K02583]
- ngfrb (108932999): tumor necrosis factor receptor superfamily member 16-like [K02583]
- ngfra (108937267): tumor necrosis factor receptor superfamily member 16 [K02583]
- tnfrsf1a (108925658): tumor necrosis factor receptor superfamily member 1A [K03158]
- 108923620: caspase-7-like [K04397; EC 3.4.22.60]
- casp7 (108940466): caspase-7 [K04397; EC 3.4.22.60]
- casp8 (108918550): caspase-8-like [K04398; EC 3.4.22.61]
- 108918555: caspase-8-like [K04398; EC 3.4.22.61]
- casp10 (108920617): caspase-8-like isoform X1 [K04398; EC 3.4.22.61]
- casp8 (108920619): caspase-8 isoform X1 [K04398; EC 3.4.22.61]
- 108932283: caspase-8-like [K04398; EC 3.4.22.61]
- casp9 (108939364): caspase-9 [K04399; EC 3.4.22.62]
- mapk8a (108918109): mitogen-activated protein kinase 8 isoform X1 [K04440; EC 2.7.11.24]
- mapk8b (108918907): mitogen-activated protein kinase 8B isoform X1 [K04440; EC 2.7.11.24]
- 108934371: mitogen-activated protein kinase 9-like isoform X1 [K04440; EC 2.7.11.24]
- mapk10 (108935733): mitogen-activated protein kinase 10 isoform X1 [K04440; EC 2.7.11.24]
- mapk9 (108936860): mitogen-activated protein kinase 9-like isoform X1 [K04440; EC 2.7.11.24]
- bcl2l1 (108925659): bcl-2-like protein 1 [K04570]
- bcl2l1 (108926435): bcl-2-like protein 1 [K04570]
- xiap (108925196): E3 ubiquitin-protein ligase XIAP-like [K04725; EC 2.3.2.27]
- becn1 (108919917): beclin-1 isoform X1 [K08334]
- 108918851: serine protease HTRA2, mitochondrial isoform X1 [K08669; EC 3.4.21.108]
- birc5a (108924792): baculoviral IAP repeat-containing protein 5 [K08731]
- birc5b (108939213): baculoviral IAP repeat-containing protein 5.1-like [K08731]
- 108920269: cytochrome c [K08738]
- cycsb (108930727): cytochrome c [K08738]
- 108921226: diablo homolog, mitochondrial-like [K10522]
- 108938268: diablo homolog, mitochondrial-like isoform X1 [K10522]
- birc6 (108918038): baculoviral IAP repeat-containing protein 6 isoform X1 [K10586; EC 2.3.2.23]
- bak1 (108931251): bcl-2 homologous antagonist/killer isoform X1 [K14021]
- birc2 (108934246): baculoviral IAP repeat-containing protein 3-like [K16060]
- 108926407: baculoviral IAP repeat-containing protein 7-A-like [K16061]
- birc7 (108936958): baculoviral IAP repeat-containing protein 7-B-like [K16061]
- bcl2l11 (108927156): bcl-2-like protein 11 [K16341]
- 108921305: septin-5-like isoform X1 [K16943]
- 108922442: septin-5-like isoform X1 [K16943]

The pathway described above: Apoptosis - multiple species - Scleropages formosus (Asian bonytongue)
KEGG pathway sfm04215
Class: Cellular Processes > Cell growth and death
